# Cysteine and methionine metabolism - Pseudonocardia broussonetiae
KEGG pathway pbro00270
Organism: Pseudonocardia broussonetiae (Prokaryotes > Bacteria > Actinomycetota > Pseudonocardia)
Genes are placed on KEGG's reference pathway by orthology. The organism may not use every step.
Class: Metabolism > Amino acid metabolism

## Methionine degradation (module M00035, complete in this genome)
Step 1: L-Methionine => S-Adenosyl-L-methionine. Orthophosphate + Diphosphate + S-Adenosyl-L-methionine <=> ATP + L-Methionine + H2O (R00177, EC 2.5.1.6). Catalysed by S-adenosylmethionine synthetase: HOP40_21725, HOP40_24030.
Step 2: S-Adenosyl-L-methionine => S-Adenosyl-L-homocysteine. S-Adenosyl-L-methionine + DNA cytosine <=> S-Adenosyl-L-homocysteine + 5-Methylcytosine in DNA (R04858, EC 2.1.1.37). Catalysed by DNA (cytosine-5)-methyltransferase 1: HOP40_04325, HOP40_13285.
Step 3: S-Adenosyl-L-homocysteine => L-Homocysteine. S-Adenosyl-L-homocysteine + H2O <=> Adenosine + L-Homocysteine (R00192, EC 3.13.2.1). Catalysed by adenosylhomocysteinase: HOP40_13675.
Step 4: L-Serine + L-Homocysteine => L-Cystathionine. L-Serine + L-Homocysteine <=> L-Cystathionine + H2O (R01290, EC 4.2.1.22). Catalysed by cystathionine beta-synthase: HOP40_03570, HOP40_08575.

## Methionine biosynthesis, aspartate => homoserine => methionine (module M00017, partly present)
Step 1: L-Aspartate => 4-Phospho-L-aspartate. ATP + L-Aspartate <=> ADP + 4-Phospho-L-aspartate (R00480, EC 2.7.2.4). Catalysed by aspartate kinase: HOP40_06160.
Step 2: 4-Phospho-L-aspartate => L-Aspartate 4-semialdehyde. L-Aspartate 4-semialdehyde + Orthophosphate + NADP+ <=> 4-Phospho-L-aspartate + NADPH + H+ (R02291, EC 1.2.1.11). Catalysed by aspartate-semialdehyde dehydrogenase: HOP40_06155.
Step 3: L-Aspartate 4-semialdehyde <=> L-Homoserine. L-Homoserine + NAD+ <=> L-Aspartate 4-semialdehyde + NADH + H+ (R01773, EC 1.1.1.3). Catalysed by homoserine dehydrogenase: HOP40_14380. Alternatively: L-Homoserine + NADP+ <=> L-Aspartate 4-semialdehyde + NADPH + H+ (R01775, EC 1.1.1.3). Catalysed by homoserine dehydrogenase: HOP40_14380.
Step 4: L-Homoserine <=> O-Succinyl-L-homoserine. Succinyl-CoA + L-Homoserine <=> CoA + O-Succinyl-L-homoserine (R01777, EC 2.3.1.46). Catalysed by homoserine O-acetyltransferase/O-succinyltransferase: HOP40_16830, HOP40_17790, HOP40_33395.
Step 5: O-Succinyl-L-homoserine => L-Cystathionine. O-Succinyl-L-homoserine + L-Cysteine <=> L-Cystathionine + Succinate (R03260, EC 2.5.1.48). Catalysed by cystathionine gamma-synthase: HOP40_03565.
Step 6: From the product of step 3: L-Homoserine => O-Phospho-L-homoserine. ATP + L-Homoserine <=> ADP + O-Phospho-L-homoserine (R01771, EC 2.7.1.39). Catalysed by homoserine kinase: HOP40_14390.
Step 7: O-Phospho-L-homoserine => L-Cystathionine. Reaction R13363. No gene is listed for this step.
Step 8: L-Cystathionine => L-Homocysteine. Reaction R01286. No gene is listed for this step.
Step 9: L-Homocysteine => L-Methionine. 5-Methyltetrahydrofolate + L-Homocysteine <=> Tetrahydrofolate + L-Methionine (R00946, EC 2.1.1.13). Catalysed by 5-methyltetrahydrofolate--homocysteine methyltransferase: metH (HOP40_24880). Alternatively: 5-Methyltetrahydropteroyltri-L-glutamate + L-Homocysteine <=> Tetrahydropteroyltri-L-glutamate + L-Methionine (R04405, EC 2.1.1.14). Catalysed by 5-methyltetrahydropteroyltriglutamate--homocysteine methyltransferase: HOP40_21690, HOP40_21720, HOP40_24730, HOP40_31470.

## Further reactions
- S-Adenosylmethioninamine => 5'-Methylthioadenosine. S-Adenosylmethioninamine + Putrescine <=> 5'-Methylthioadenosine + Spermidine (R01920, EC 2.5.1.16). Catalysed by spermidine synthase: HOP40_27835.
- 5'-Methylthioadenosine => S-Methyl-5-thio-D-ribose 1-phosphate. 5'-Methylthioadenosine + Orthophosphate <=> Adenine + S-Methyl-5-thio-D-ribose 1-phosphate (R01402, EC 2.4.2.28). Catalysed by purine-nucleoside/S-methyl-5'-thioadenosine phosphorylase / adenosine deaminase: pgeF (HOP40_30340).
- S-Methyl-5-thio-D-ribose 1-phosphate <=> S-Methyl-5-thio-D-ribulose 1-phosphate (R04420, EC 5.3.1.23). Catalysed by methylthioribose-1-phosphate isomerase: mtnA (HOP40_04665).
- L-Cystathionine <=> L-Cysteine. L-Cystathionine + H2O <=> L-Cysteine + Ammonia + 2-Oxobutanoate (R01001, EC 4.4.1.1). Catalysed by cystathionine gamma-lyase: HOP40_15265.
- O-Acetyl-L-serine + Hydrogen sulfide => L-Cysteine. O-Acetyl-L-serine + Hydrogen sulfide <=> L-Cysteine + Acetate (R00897, EC 2.5.1.47). Catalysed by cysteine synthase: HOP40_01650.
- Methanethiol => L-Methionine. O-Acetyl-L-homoserine + Methanethiol <=> L-Methionine + Acetate (R00651, EC 2.5.1.49). Catalysed by O-acetylhomoserine (thiol)-lyase: HOP40_16825, HOP40_30035.
- 5'-Methylthioadenosine => 5'-S-Methyl-5'-thioinosine. 5'-Methylthioadenosine + H2O <=> 5'-S-Methyl-5'-thioinosine + Ammonia (R09660, EC 3.5.4.31). Catalysed by 5-methylthioadenosine/S-adenosylhomocysteine deaminase: HOP40_09455.
- S-Inosyl-L-homocysteine => S-Adenosyl-L-homocysteine. S-Adenosyl-L-homocysteine + H2O <=> S-Inosyl-L-homocysteine + Ammonia (R00193, EC 3.5.4.28). Catalysed by 5-methylthioadenosine/S-adenosylhomocysteine deaminase: HOP40_09455.
- L-Homoserine => O-Acetyl-L-homoserine. Acetyl-CoA + L-Homoserine <=> CoA + O-Acetyl-L-homoserine (R01776, EC 2.3.1.31). Catalysed by homoserine O-acetyltransferase/O-succinyltransferase: HOP40_16830, HOP40_17790, HOP40_33395.
- O-Acetyl-L-homoserine => L-Homocysteine. O-Acetyl-L-homoserine + Hydrogen sulfide <=> L-Homocysteine + Acetate (R01287, EC 2.5.1.49). Catalysed by O-acetylhomoserine (thiol)-lyase: HOP40_16825, HOP40_30035.
- O-Acetyl-L-homoserine => L-Homocysteine. O-Acetyl-L-homoserine + Thiosulfate + Thioredoxin + H+ <=> L-Homocysteine + Sulfite + Thioredoxin disulfide + Acetate (R02026). Catalysed by cystathionine gamma-synthase: HOP40_03565; O-acetylhomoserine (thiol)-lyase: HOP40_16825, HOP40_30035.
- O-Acetyl-L-homoserine => L-Cystathionine. O-Acetyl-L-homoserine + L-Cysteine <=> L-Cystathionine + Acetate (R03217, EC 2.5.1.48). Catalysed by cystathionine gamma-synthase: HOP40_03565.
- O-Succinyl-L-homoserine => 2-Oxobutanoate. O-Succinyl-L-homoserine + H2O <=> 2-Oxobutanoate + Succinate + Ammonia (R00999, EC 2.5.1.48). Catalysed by cystathionine gamma-synthase: HOP40_03565.
- 2-Oxobutanoate <=> (S)-2-Aminobutanoate. (S)-2-Aminobutanoate + 2-Oxoglutarate <=> 2-Oxobutanoate + L-Glutamate (R10991, EC 2.6.1.42). Catalysed by branched-chain amino acid aminotransferase: HOP40_07850, HOP40_18860, HOP40_32090.
- (S)-2-Aminobutanoate => gamma-L-Glutamyl-L-2-aminobutyrate. ATP + L-Glutamate + (S)-2-Aminobutanoate <=> ADP + Orthophosphate + gamma-L-Glutamyl-L-2-aminobutyrate (R10993, EC 6.3.2.2). Catalysed by glutamate---cysteine ligase: egtA (HOP40_24475).
- O-Succinyl-L-homoserine => L-Homocysteine. O-Succinyl-L-homoserine + Hydrogen sulfide <=> L-Homocysteine + Succinate (R01288, EC 2.5.1.48). Catalysed by cystathionine gamma-synthase: HOP40_03565.
- L-Cysteine <=> Pyruvate. L-Cysteine + H2O <=> Hydrogen sulfide + Pyruvate + Ammonia (R00782, EC 4.4.1.1). Catalysed by cystathionine gamma-lyase: HOP40_15265.
- 3-Sulfino-L-alanine => 3-Sulfinylpyruvate. 3-Sulfino-L-alanine + 2-Oxoglutarate <=> 3-Sulfinylpyruvate + L-Glutamate (R02619, EC 2.6.1.1). Catalysed by aspartate aminotransferase: HOP40_07910.
- Mercaptopyruvate => Pyruvate. Mercaptopyruvate + Thioredoxin <=> Hydrogen sulfide + Pyruvate + Thioredoxin disulfide (R03105, EC 2.8.1.2). Catalysed by thiosulfate/3-mercaptopyruvate sulfurtransferase: HOP40_00295, HOP40_05585, HOP40_12995, HOP40_31675.
- L-Cysteine <=> Mercaptopyruvate. L-Cysteine + 2-Oxoglutarate <=> Mercaptopyruvate + Glutamate (R00896, EC 2.6.1.1). Catalysed by aspartate aminotransferase: HOP40_07910.
- L-Cysteate <=> 3-Sulfopyruvate. L-Cysteate + 2-Oxoglutarate <=> 3-Sulfopyruvate + L-Glutamate (R02433, EC 2.6.1.1). Catalysed by aspartate aminotransferase: HOP40_07910.
- L-Cystine => Thiocysteine. L-Cystine + H2O <=> Pyruvate + Ammonia + Thiocysteine (R02408, EC 4.4.1.1). Catalysed by cystathionine gamma-lyase: HOP40_15265.
- O-Phospho-L-serine <=> 3-Phosphonooxypyruvate. O-Phospho-L-serine + 2-Oxoglutarate <=> 3-Phosphonooxypyruvate + L-Glutamate (R04173, EC 2.6.1.52). Catalysed by phosphoserine aminotransferase: HOP40_04815.
- 3-Phosphonooxypyruvate <=> 3-Phospho-D-glycerate. 3-Phospho-D-glycerate + NAD+ <=> 3-Phosphonooxypyruvate + NADH + H+ (R01513, EC 1.1.1.95). Catalysed by D-3-phosphoglycerate dehydrogenase / 2-oxoglutarate reductase: HOP40_15080, serA (HOP40_18360).
- O-Phospho-L-serine => L-Cysteine. O-Phospho-L-serine + Hydrogen sulfide <=> L-Cysteine + Orthophosphate (R07274, EC 2.5.1.47). Catalysed by cysteine synthase: HOP40_01650.
- O-Phospho-L-serine => S-Sulfo-L-cysteine. O-Phospho-L-serine + Thiosulfate <=> S-Sulfo-L-cysteine + Orthophosphate (R12092, EC 2.8.5.1). Catalysed by S-sulfo-L-cysteine synthase (3-phospho-L-serine-dependent): HOP40_19980, HOP40_20520.
- (2R)-3-Sulfolactate <=> 3-Sulfopyruvate. (2R)-3-Sulfolactate + NAD+ <=> 3-Sulfopyruvate + NADH + H+ (R07136, EC 1.1.1.37). Catalysed by malate dehydrogenase: HOP40_28530, HOP40_30015.

## Modules complete in this genome
- Methionine degradation (M00035)
- Cysteine biosynthesis, homocysteine + serine => cysteine (M00338)
